Prephenate biosynthesis in Aspergillus vadensis CBS 113365

Class: Metabolic intermediate biosynthesis. Proteins placed by automatic annotation (unreviewed entries).

Sub-pathway: prephenate from chorismate
Step 1 of 1: chorismate mutase (EC 5.4.99.5). Genes: BO88DRAFT_176543 (A0A319BK28)
  chorismate = prephenate [RHEA:13897]
